Organism: Salix purpurea
Source: PlantRegMap
Method: promoter motif matches that lie in conserved elements or pass the FunTFBS conservation filter

Targets with a functional binding site (FunTFBS) (174):
SapurV1A.0001s1460, SapurV1A.0003s0530, SapurV1A.0003s0820, SapurV1A.0005s0620, SapurV1A.0006s0850, SapurV1A.0009s0900, SapurV1A.0010s0230, SapurV1A.0011s0080, SapurV1A.0011s0580, SapurV1A.0012s0380, SapurV1A.0012s0570, SapurV1A.0013s0660, SapurV1A.0023s0640, SapurV1A.0024s0740, SapurV1A.0026s0130, SapurV1A.0026s0250, SapurV1A.0028s0340, SapurV1A.0029s0230, SapurV1A.0029s0600, SapurV1A.0030s0420, SapurV1A.0032s0450, SapurV1A.0037s0530, SapurV1A.0041s0530, SapurV1A.0051s0090, SapurV1A.0055s0250,
SapurV1A.0060s0650, SapurV1A.0075s0130, SapurV1A.0077s0030, SapurV1A.0077s0180, SapurV1A.0081s0440, SapurV1A.0084s0310, SapurV1A.0094s0480, SapurV1A.0095s0630, SapurV1A.0101s0110, SapurV1A.0103s0310, SapurV1A.0108s0010, SapurV1A.0111s0140, SapurV1A.0111s0390, SapurV1A.0114s0150, SapurV1A.0114s0250, SapurV1A.0119s0490, SapurV1A.0120s0400, SapurV1A.0126s0370, SapurV1A.0127s0020, SapurV1A.0128s0430, SapurV1A.0131s0370, SapurV1A.0139s0170, SapurV1A.0140s0190, SapurV1A.0142s0290, SapurV1A.0142s0320,
SapurV1A.0146s0050, SapurV1A.0153s0530, SapurV1A.0162s0420, SapurV1A.0175s0070, SapurV1A.0187s0350, SapurV1A.0190s0220, SapurV1A.0197s0110, SapurV1A.0197s0160, SapurV1A.0199s0200, SapurV1A.0205s0420, SapurV1A.0218s0020, SapurV1A.0231s0170, SapurV1A.0231s0350, SapurV1A.0233s0370, SapurV1A.0236s0230, SapurV1A.0261s0180, SapurV1A.0262s0270, SapurV1A.0267s0090, SapurV1A.0273s0240, SapurV1A.0278s0010, SapurV1A.0289s0310, SapurV1A.0296s0060, SapurV1A.0298s0260, SapurV1A.0306s0260, SapurV1A.0309s0130,
SapurV1A.0325s0210, SapurV1A.0333s0240, SapurV1A.0337s0070, SapurV1A.0352s0270, SapurV1A.0353s0110, SapurV1A.0353s0120, SapurV1A.0354s0030, SapurV1A.0367s0220, SapurV1A.0370s0130, SapurV1A.0374s0070, SapurV1A.0410s0120, SapurV1A.0417s0150, SapurV1A.0436s0160, SapurV1A.0444s0130, SapurV1A.0444s0140, SapurV1A.0452s0110, SapurV1A.0455s0120, SapurV1A.0455s0140, SapurV1A.0456s0260, SapurV1A.0499s0090, SapurV1A.0523s0090, SapurV1A.0532s0140, SapurV1A.0535s0070, SapurV1A.0539s0110, SapurV1A.0544s0020,
SapurV1A.0547s0040, SapurV1A.0548s0160, SapurV1A.0593s0160, SapurV1A.0595s0150, SapurV1A.0598s0030, SapurV1A.0598s0050, SapurV1A.0599s0010, SapurV1A.0602s0160, SapurV1A.0618s0180, SapurV1A.0657s0040, SapurV1A.0668s0040, SapurV1A.0680s0040, SapurV1A.0682s0090, SapurV1A.0684s0130, SapurV1A.0690s0040, SapurV1A.0693s0160, SapurV1A.0720s0200, SapurV1A.0721s0010, SapurV1A.0746s0010, SapurV1A.0749s0010, SapurV1A.0772s0040, SapurV1A.0785s0090, SapurV1A.0805s0100, SapurV1A.0817s0090, SapurV1A.0825s0100,
SapurV1A.0839s0060, SapurV1A.0853s0080, SapurV1A.0857s0230, SapurV1A.0928s0080, SapurV1A.0928s0090, SapurV1A.1013s0080, SapurV1A.1023s0090, SapurV1A.1044s0130, SapurV1A.1078s0090, SapurV1A.1092s0020, SapurV1A.1111s0050, SapurV1A.1112s0010, SapurV1A.1130s0100, SapurV1A.1236s0080, SapurV1A.1308s0050, SapurV1A.1318s0010, SapurV1A.1331s0040, SapurV1A.1383s0100, SapurV1A.1412s0100, SapurV1A.1412s0110, SapurV1A.1446s0030, SapurV1A.1446s0060, SapurV1A.1446s0080, SapurV1A.1543s0010, SapurV1A.1566s0020,
SapurV1A.1638s0070, SapurV1A.1680s0040, SapurV1A.1745s0030, SapurV1A.1755s0010, SapurV1A.1849s0040, SapurV1A.2016s0040, SapurV1A.2032s0010, SapurV1A.2062s0060, SapurV1A.2070s0020, SapurV1A.2256s0010, SapurV1A.2281s0010, SapurV1A.2349s0030, SapurV1A.2437s0020, SapurV1A.2801s0020, SapurV1A.2832s0010, SapurV1A.2848s0020, SapurV1A.2902s0010, SapurV1A.3208s0030, SapurV1A.3213s0010, SapurV1A.3228s0040, SapurV1A.3228s0050, SapurV1A.3288s0010, SapurV1A.3390s0020, SapurV1A.3884s0010

Targets with a motif in a conserved element (328):
SapurV1A.0590s0060, SapurV1A.1620s0010, SapurV1A.1078s0060, SapurV1A.0054s0430, SapurV1A.0251s0180, SapurV1A.0486s0190, SapurV1A.0554s0290, SapurV1A.0056s0280, SapurV1A.1742s0010, SapurV1A.0104s0350, SapurV1A.0045s0540, SapurV1A.0032s0290, SapurV1A.1686s0010, SapurV1A.0168s0050, SapurV1A.0162s0310, SapurV1A.0043s0130, SapurV1A.0332s0040, SapurV1A.0004s0080, SapurV1A.0179s0110, SapurV1A.0123s0100, SapurV1A.0004s0900, SapurV1A.0668s0070, SapurV1A.0477s0130, SapurV1A.0091s0290, SapurV1A.0829s0130,
SapurV1A.1600s0020, SapurV1A.0846s0100, SapurV1A.0948s0150, SapurV1A.0132s0090, SapurV1A.1254s0020, SapurV1A.0535s0030, SapurV1A.0009s0190, SapurV1A.1916s0060, SapurV1A.0071s0610, SapurV1A.0152s0250, SapurV1A.0580s0090, SapurV1A.0118s0320, SapurV1A.0379s0090, SapurV1A.0001s0340, SapurV1A.0044s0410, SapurV1A.0535s0040, SapurV1A.0237s0130, SapurV1A.2369s0040, SapurV1A.0482s0070, SapurV1A.0405s0160, SapurV1A.1557s0030, SapurV1A.0952s0110, SapurV1A.0166s0070, SapurV1A.0232s0020, SapurV1A.0010s0110,
SapurV1A.0806s0260, SapurV1A.0196s0390, SapurV1A.0242s0150, SapurV1A.0042s0250, SapurV1A.0012s0670, SapurV1A.2028s0010, SapurV1A.0554s0080, SapurV1A.0051s0300, SapurV1A.0055s0020, SapurV1A.2021s0010, SapurV1A.0122s0440, SapurV1A.0015s0980, SapurV1A.0043s0920, SapurV1A.0480s0250, SapurV1A.0125s0370, SapurV1A.0265s0140, SapurV1A.0729s0020, SapurV1A.0016s0700, SapurV1A.0086s0630, SapurV1A.0189s0010, SapurV1A.0259s0130, SapurV1A.3713s0010, SapurV1A.0214s0020, SapurV1A.0038s0910, SapurV1A.1319s0010,
SapurV1A.0199s0040, SapurV1A.0019s0040, SapurV1A.0131s0050, SapurV1A.0188s0520, SapurV1A.0709s0010, SapurV1A.0105s0020, SapurV1A.0280s0080, SapurV1A.0103s0090, SapurV1A.3302s0010, SapurV1A.0477s0160, SapurV1A.0070s0430, SapurV1A.0320s0030, SapurV1A.1124s0040, SapurV1A.3550s0010, SapurV1A.0362s0220, SapurV1A.0024s0790, SapurV1A.0110s0280, SapurV1A.2248s0010, SapurV1A.0010s1050, SapurV1A.0425s0140, SapurV1A.2045s0020, SapurV1A.0535s0050, SapurV1A.0351s0060, SapurV1A.0595s0140, SapurV1A.1023s0080,
SapurV1A.0445s0130, SapurV1A.1622s0070, SapurV1A.0006s0620, SapurV1A.0210s0110, SapurV1A.0128s0180, SapurV1A.0039s0530, SapurV1A.0004s1300, SapurV1A.0337s0040, SapurV1A.0327s0280, SapurV1A.1284s0010, SapurV1A.1028s0020, SapurV1A.0439s0220, SapurV1A.0169s0110, SapurV1A.0620s0170, SapurV1A.0070s0810, SapurV1A.0396s0020, SapurV1A.0937s0030, SapurV1A.0103s0170, SapurV1A.0418s0170, SapurV1A.1438s0100, SapurV1A.1220s0050, SapurV1A.0874s0020, SapurV1A.0044s0250, SapurV1A.0855s0070, SapurV1A.0245s0010,
SapurV1A.0059s0540, SapurV1A.0472s0060, SapurV1A.0151s0070, SapurV1A.0517s0200, SapurV1A.0013s0970, SapurV1A.1647s0010, SapurV1A.0002s0810, SapurV1A.1072s0010, SapurV1A.0430s0220, SapurV1A.0596s0140, SapurV1A.2735s0030, SapurV1A.0730s0010, SapurV1A.1110s0060, SapurV1A.0190s0180, SapurV1A.0586s0140, SapurV1A.0668s0060, SapurV1A.1207s0060, SapurV1A.0860s0080, SapurV1A.0205s0230, SapurV1A.0134s0180, SapurV1A.0024s0420, SapurV1A.0036s0160, SapurV1A.2374s0020, SapurV1A.0029s0180, SapurV1A.0252s0390,
SapurV1A.0725s0170, SapurV1A.0604s0190, SapurV1A.0330s0090, SapurV1A.2597s0020, SapurV1A.1004s0010, SapurV1A.0532s0150, SapurV1A.1106s0050, SapurV1A.0239s0380, SapurV1A.0264s0040, SapurV1A.3122s0010, SapurV1A.0001s0940, SapurV1A.0744s0190, SapurV1A.0025s0150, SapurV1A.0637s0090, SapurV1A.0165s0030, SapurV1A.0147s0070, SapurV1A.0825s0140, SapurV1A.0237s0500, SapurV1A.3458s0010, SapurV1A.2308s0050, SapurV1A.0016s0440, SapurV1A.1368s0080, SapurV1A.0558s0030, SapurV1A.0004s0640, SapurV1A.0196s0080,
SapurV1A.1112s0060, SapurV1A.0137s0200, SapurV1A.0249s0090, SapurV1A.0079s0450, SapurV1A.0287s0030, SapurV1A.0162s0230, SapurV1A.0260s0170, SapurV1A.0924s0030, SapurV1A.0638s0120, SapurV1A.1543s0040, SapurV1A.0191s0340, SapurV1A.0262s0330, SapurV1A.0150s0360, SapurV1A.0124s0120, SapurV1A.1426s0030, SapurV1A.0014s0420, SapurV1A.0456s0080, SapurV1A.0006s1260, SapurV1A.0258s0200, SapurV1A.0115s0230, SapurV1A.0017s1030, SapurV1A.0844s0070, SapurV1A.0087s0040, SapurV1A.0013s0400, SapurV1A.0517s0210,
SapurV1A.1090s0040, SapurV1A.1265s0070, SapurV1A.0192s0030, SapurV1A.1001s0020, SapurV1A.2155s0020, SapurV1A.0039s0380, SapurV1A.2126s0010, SapurV1A.0379s0130, SapurV1A.0807s0060, SapurV1A.0128s0340, SapurV1A.0045s0340, SapurV1A.0923s0160, SapurV1A.2656s0020, SapurV1A.1648s0020, SapurV1A.0919s0130, SapurV1A.0790s0090, SapurV1A.0674s0020, SapurV1A.1048s0020, SapurV1A.0806s0130, SapurV1A.2117s0040, SapurV1A.3188s0010, SapurV1A.1016s0050, SapurV1A.0499s0160, SapurV1A.2684s0030, SapurV1A.0681s0120,
SapurV1A.0048s0820, SapurV1A.0085s0450, SapurV1A.0023s0160, SapurV1A.0043s0710, SapurV1A.0491s0050, SapurV1A.0096s0480, SapurV1A.0988s0090, SapurV1A.0260s0050, SapurV1A.0705s0080, SapurV1A.0019s1020, SapurV1A.0112s0200, SapurV1A.0695s0030, SapurV1A.0113s0110, SapurV1A.0068s0630, SapurV1A.0099s0220, SapurV1A.0498s0130, SapurV1A.0245s0150, SapurV1A.1553s0020, SapurV1A.0289s0370, SapurV1A.0875s0050, SapurV1A.0208s0160, SapurV1A.1571s0090, SapurV1A.0650s0070, SapurV1A.1939s0040, SapurV1A.0263s0390,
SapurV1A.0076s0320, SapurV1A.1535s0060, SapurV1A.1155s0050, SapurV1A.0361s0310, SapurV1A.0720s0150, SapurV1A.0710s0150, SapurV1A.0134s0090, SapurV1A.0969s0040, SapurV1A.0137s0120, SapurV1A.0741s0080, SapurV1A.3696s0010, SapurV1A.3905s0010, SapurV1A.0141s0120, SapurV1A.0445s0230, SapurV1A.0340s0130, SapurV1A.0163s0470, SapurV1A.1244s0030, SapurV1A.0186s0250, SapurV1A.0320s0020, SapurV1A.0365s0110, SapurV1A.0023s0380, SapurV1A.0716s0010, SapurV1A.0287s0220, SapurV1A.2583s0010, SapurV1A.0117s0410,
SapurV1A.1157s0060, SapurV1A.0330s0020, SapurV1A.0054s0630, SapurV1A.0459s0040, SapurV1A.0699s0110, SapurV1A.0128s0420, SapurV1A.0184s0410, SapurV1A.0284s0080, SapurV1A.0899s0120, SapurV1A.1350s0040, SapurV1A.0214s0070, SapurV1A.0340s0120, SapurV1A.2383s0010, SapurV1A.1856s0050, SapurV1A.0043s0930, SapurV1A.0021s0370, SapurV1A.0088s0610, SapurV1A.1388s0020, SapurV1A.0622s0130, SapurV1A.0003s0300, SapurV1A.0264s0270, SapurV1A.0198s0320, SapurV1A.0407s0120, SapurV1A.3334s0020, SapurV1A.0292s0180,
SapurV1A.0891s0020, SapurV1A.1334s0070, SapurV1A.0046s0260, SapurV1A.0021s0300, SapurV1A.0001s2370, SapurV1A.0086s0160, SapurV1A.0539s0230, SapurV1A.0027s0810, SapurV1A.0862s0010, SapurV1A.0372s0050, SapurV1A.0036s0680, SapurV1A.0588s0170, SapurV1A.1205s0080, SapurV1A.0037s0410, SapurV1A.0476s0230, SapurV1A.2004s0020, SapurV1A.2521s0020, SapurV1A.1213s0030, SapurV1A.0344s0280, SapurV1A.0354s0060, SapurV1A.0736s0180, SapurV1A.0030s0270, SapurV1A.0138s0040, SapurV1A.0791s0120, SapurV1A.0662s0040,
SapurV1A.0362s0150, SapurV1A.3781s0010, SapurV1A.1464s0040

Regulon: SapurV1A.0123s0030 targets
